Pathway: Integrated stress response (ISR) signaling pathway - Treponema pallidum subsp. pallidum Nichols
KEGG pathway tpw04156
Organism: Treponema pallidum subsp. pallidum Nichols (Prokaryotes > Bacteria > Spirochaetota > Treponema)
Derived from the reference map by orthology, which does not show that the pathway is active here.
Only part of this genome's gene assignments is listed here.
Class: Cellular Processes > Cell growth and death

## Genes
- dnaK (TPANIC_0216): molecular chaperone DnaK [K04043]
- groEL (TPANIC_0030): chaperonin GroEL [K04077; EC 5.6.1.7]
- htpG (TPANIC_0984): molecular chaperone HtpG [K04079]
